Organism: Daucus carota
Source: MapMan bin assignment (PLAZA 5.0)

MRNA polyadenylation (38):
DCAR_003088, DCAR_003497, DCAR_003862, DCAR_005517, DCAR_006689, DCAR_007031, DCAR_007587, DCAR_007589, DCAR_007846, DCAR_007847, DCAR_008129, DCAR_008503, DCAR_009364, DCAR_010163, DCAR_011383, DCAR_014648, DCAR_014649, DCAR_015143, DCAR_015155, DCAR_015409, DCAR_016012, DCAR_018193, DCAR_019334, DCAR_019379, DCAR_020777,
DCAR_020882, DCAR_021652, DCAR_021672, DCAR_022066, DCAR_023206, DCAR_025140, DCAR_025627, DCAR_026334, DCAR_026355, DCAR_026803, DCAR_028282, DCAR_031172, DCAR_031832

SnRNA maturation (5):
DCAR_023994, DCAR_026905, DCAR_031631, DCAR_006689, DCAR_010372

MapMan bin: RNA processing > RNA 3'-end processing
Identifier: 16.3
Parent bin: RNA processing
Child terms with annotated genes: RNA processing > RNA 3'-end processing > mRNA polyadenylation (38); RNA processing > RNA 3'-end processing > snRNA maturation (5)
